Fatty acid biosynthesis in Aphis gossypii

Class: Lipid metabolism. Proteins placed by automatic annotation (unreviewed entries).

Member: 3-hydroxyacyl-[acyl-carrier-protein] dehydratase (EC 4.2.1.59); 3-oxoacyl-[acyl-carrier-protein] reductase (EC 1.1.1.100); beta-ketoacyl-[acyl-carrier-protein] synthase I (EC 2.3.1.41); enoyl-[acyl-carrier-protein] reductase (NADPH, Re-specific) (EC 1.3.1.39); enoyl-[acyl-carrier-protein] reductase (EC 1.3.1.104); oleoyl-[acyl-carrier-protein] hydrolase (EC 3.1.2.14); [acyl-carrier-protein] S-acetyltransferase (EC 2.3.1.38). Genes: A0A0G3YL52
  a (3R)-hydroxyacyl-[ACP] = a (2E)-enoyl-[ACP] + H2O [RHEA:13097]
  (3R)-hydroxydecanoyl-[ACP] = (2E)-decenoyl-[ACP] + H2O [RHEA:41860]
  a (3R)-hydroxyacyl-[ACP] + NADP(+) = a 3-oxoacyl-[ACP] + NADPH + H(+) [RHEA:17397]
  a fatty acyl-[ACP] + malonyl-[ACP] + H(+) = a 3-oxoacyl-[ACP] + holo-[ACP] + CO2 [RHEA:22836]
  dodecanoyl-[ACP] + malonyl-[ACP] + H(+) = 3-oxotetradecanoyl-[ACP] + holo-[ACP] + CO2 [RHEA:41884]
  octanoyl-[ACP] + malonyl-[ACP] + H(+) = 3-oxodecanoyl-[ACP] + holo-[ACP] + CO2 [RHEA:41852]
  tetradecanoyl-[ACP] + malonyl-[ACP] + H(+) = 3-oxohexadecanoyl-[ACP] + holo-[ACP] + CO2 [RHEA:41900]
  decanoyl-[ACP] + malonyl-[ACP] + H(+) = 3-oxododecanoyl-[ACP] + holo-[ACP] + CO2 [RHEA:41868]
  hexanoyl-[ACP] + malonyl-[ACP] + H(+) = 3-oxooctanoyl-[ACP] + holo-[ACP] + CO2 [RHEA:41836]
  butanoyl-[ACP] + malonyl-[ACP] + H(+) = 3-oxohexanoyl-[ACP] + holo-[ACP] + CO2 [RHEA:41820]
  a 2,3-saturated acyl-[ACP] + NADP(+) = a (2E)-enoyl-[ACP] + NADPH + H(+) [RHEA:22564]
  (3R)-hydroxyhexadecanoyl-[ACP] = (2E)-hexadecenoyl-[ACP] + H2O [RHEA:41908]
  (3R)-hydroxydodecanoyl-[ACP] = (2E)-dodecenoyl-[ACP] + H2O [RHEA:41876]
  3-oxobutanoyl-[ACP] + NADPH + H(+) = (3R)-hydroxybutanoyl-[ACP] + NADP(+) [RHEA:41804]
  3-oxohexadecanoyl-[ACP] + NADPH + H(+) = (3R)-hydroxyhexadecanoyl-[ACP] + NADP(+) [RHEA:41904]
  (2E)-butenoyl-[ACP] + NADPH + H(+) = butanoyl-[ACP] + NADP(+) [RHEA:41812]
  (3R)-hydroxytetradecanoyl-[ACP] = (2E)-tetradecenoyl-[ACP] + H2O [RHEA:41892]
  3-oxooctanoyl-[ACP] + NADPH + H(+) = (3R)-hydroxyoctanoyl-[ACP] + NADP(+) [RHEA:41840]
  (3R)-hydroxyhexanoyl-[ACP] = (2E)-hexenoyl-[ACP] + H2O [RHEA:41828]
  3-oxodecanoyl-[ACP] + NADPH + H(+) = (3R)-hydroxydecanoyl-[ACP] + NADP(+) [RHEA:41856]
  3-oxohexanoyl-[ACP] + NADPH + H(+) = (3R)-hydroxyhexanoyl-[ACP] + NADP(+) [RHEA:41824]
  hexadecanoyl-[ACP] + malonyl-[ACP] + H(+) = 3-oxooctadecanoyl-[ACP] + holo-[ACP] + CO2 [RHEA:41916]
  (3R)-hydroxyoctanoyl-[ACP] = (2E)-octenoyl-[ACP] + H2O [RHEA:41844]
  (3R)-hydroxybutanoyl-[ACP] = (2E)-butenoyl-[ACP] + H2O [RHEA:41808]
  acetyl-[ACP] + malonyl-[ACP] + H(+) = 3-oxobutanoyl-[ACP] + holo-[ACP] + CO2 [RHEA:41800]
  3-oxotetradecanoyl-[ACP] + NADPH + H(+) = (3R)-hydroxytetradecanoyl-[ACP] + NADP(+) [RHEA:41888]
  (2E)-octadecenoyl-[ACP] + NADPH + H(+) = octadecanoyl-[ACP] + NADP(+) [RHEA:41928]
  (2E)-octenoyl-[ACP] + NADPH + H(+) = octanoyl-[ACP] + NADP(+) [RHEA:41848]
  (3R)-hydroxyoctadecanoyl-[ACP] = (2E)-octadecenoyl-[ACP] + H2O [RHEA:41924]
  3-oxododecanoyl-[ACP] + NADPH + H(+) = (3R)-hydroxydodecanoyl-[ACP] + NADP(+) [RHEA:41872]
  (2E)-tetradecenoyl-[ACP] + NADPH + H(+) = tetradecanoyl-[ACP] + NADP(+) [RHEA:41896]
  tetradecanoyl-[ACP] + H2O = tetradecanoate + holo-[ACP] + H(+) [RHEA:30123]
  3-oxooctadecanoyl-[ACP] + NADPH + H(+) = (3R)-hydroxyoctadecanoyl-[ACP] + NADP(+) [RHEA:41920]
  (2E)-decenoyl-[ACP] + NADPH + H(+) = decanoyl-[ACP] + NADP(+) [RHEA:41864]
  (2E)-dodecenoyl-[ACP] + NADPH + H(+) = dodecanoyl-[ACP] + NADP(+) [RHEA:41880]
  (2E)-hexenoyl-[ACP] + NADPH + H(+) = hexanoyl-[ACP] + NADP(+) [RHEA:41832]
  (2E)-hexadecenoyl-[ACP] + NADPH + H(+) = hexadecanoyl-[ACP] + NADP(+) [RHEA:41912]
  holo-[ACP] + acetyl-CoA = acetyl-[ACP] + CoA [RHEA:41788]
  hexadecanoyl-[ACP] + H2O = hexadecanoate + holo-[ACP] + H(+) [RHEA:41932]
Other members. Genes: A0A0G3YJ66, A0A0G3YJ67
